Cellular respiration > tricarboxylic acid cycle > mitochondrial NAD-dependent malic enzyme
Cenchrus purpureus, MapMan bin assignment (PLAZA 5.0)

Identifier: 2.3.9
Parent bin: Cellular respiration > tricarboxylic acid cycle

Genes assigned to this bin (5):
- GWHGAORA007030
- GWHGAORA007056
- GWHGAORA018534
- GWHGAORA048730
- GWHGAORA052095
